Organism: Maribacter algarum (ex Zhang et al. 2020). Proteins placed by automatic annotation (unreviewed entries).

Sub-pathway: sn-glycerol 3-phosphate from glycerol
Step 1 of 1: glycerol kinase (EC 2.7.1.30). Genes: glpK (FEE95_07150, A0A5S3PWG9)
  glycerol + ATP = sn-glycerol 3-phosphate + ADP + H(+) [RHEA:21644]

Pathway: glycerol degradation via glycerol kinase pathway (polyol metabolism) in Maribacter algarum (ex Zhang et al. 2020).
